Lipoprotein biosynthesis (diacylglyceryl transfer) in Mariniflexile fucanivorans

Class: Protein modification. Proteins placed by automatic annotation (unreviewed entries).

Member: phosphatidylglycerol--prolipoprotein diacylglyceryl transferase (EC 2.5.1.145). Genes: lgt (EV196_10684, A0A4R1RFZ0), lgt (EV196_103398, A0A4V2QE74)
  L-cysteinyl-[prolipoprotein] + a 1,2-diacyl-sn-glycero-3-phospho-(1'-sn-glycerol) = an S-1,2-diacyl-sn-glyceryl-L-cysteinyl-[prolipoprotein] + sn-glycerol 1-phosphate + H(+) [RHEA:56712]
